A KEGG organism pathway
Organism: Charadrius vociferus (killdeer) (Eukaryotes > Animals > Birds > other Neoaves)
Derived from the reference map by orthology, which does not show that the pathway is active here.

[Reactions]
  Succinate + Quinone => Fumarate + Hydroquinone. Quinone + Succinate <=> Hydroquinone + Fumarate (R02164, EC 1.3.5.1). Catalysed by succinate dehydrogenase (ubiquinone) flavoprotein subunit: SDHA (104286800); succinate dehydrogenase (ubiquinone) iron-sulfur subunit: SDHB (104282018); succinate dehydrogenase (ubiquinone) cytochrome b560 subunit: SDHC (104282689); succinate dehydrogenase (ubiquinone) membrane anchor subunit: SDHD (104284182).
  Ubiquinone + NADH + H+ => Ubiquinol + NAD+. Ubiquinone + NADH + H+ + 4 H+ <=> Ubiquinol + NAD+ + 4 H+ (R11945, EC 7.1.1.2). Catalysed by NADH dehydrogenase (ubiquinone) Fe-S protein 1: NDUFS1 (104291009); NADH dehydrogenase (ubiquinone) Fe-S protein 2: NDUFS2 (104292659); NADH dehydrogenase (ubiquinone) Fe-S protein 3: NDUFS3 (104295888); NADH dehydrogenase (ubiquinone) Fe-S protein 7: NDUFS7 (104286015); NADH dehydrogenase (ubiquinone) Fe-S protein 8: NDUFS8 (104293648); NADH dehydrogenase (ubiquinone) flavoprotein 1: NDUFV1 (104293022); NADH dehydrogenase (ubiquinone) flavoprotein 2: NDUFV2 (104281924).
  Ubiquinone + Succinate <=> Ubiquinol + Fumarate (R13223, EC 1.3.5.1). Catalysed by succinate dehydrogenase (ubiquinone) flavoprotein subunit: SDHA; succinate dehydrogenase (ubiquinone) iron-sulfur subunit: SDHB.

[Other genes on the map]
  NDUFS4 (104294598): NADH dehydrogenase [ubiquinone] iron-sulfur protein 4, mitochondrial [K03937]
  NDUFS5 (104284454): NADH dehydrogenase [ubiquinone] iron-sulfur protein 5 [K03938]
  NDUFS6 (104287721): NADH dehydrogenase [ubiquinone] iron-sulfur protein 6, mitochondrial [K03939]
  NDUFA2 (104291452): NADH dehydrogenase [ubiquinone] 1 alpha subcomplex subunit 2 [K03946]
  COXFA4L2 (104282066): NADH dehydrogenase [ubiquinone] 1 alpha subcomplex subunit 4-like 2 [K03948]
  COXFA4 (104295587): NADH dehydrogenase [ubiquinone] 1 alpha subcomplex subunit 4 [K03948]
  NDUFA5 (104285238): NADH dehydrogenase [ubiquinone] 1 alpha subcomplex subunit 5 isoform X1 [K03949]
  NDUFA6 (104295508): NADH dehydrogenase [ubiquinone] 1 alpha subcomplex subunit 6 [K03950]
  NDUFA8 (104292920): NADH dehydrogenase [ubiquinone] 1 alpha subcomplex subunit 8 [K03952]
  NDUFA9 (104294582): LOW QUALITY PROTEIN: NADH dehydrogenase [ubiquinone] 1 alpha subcomplex subunit 9, mitochondrial [K03953]
  NDUFA10 (104290006): NADH dehydrogenase [ubiquinone] 1 alpha subcomplex subunit 10, mitochondrial [K03954]
  NDUFA11 (104282514): NADH dehydrogenase [ubiquinone] 1 alpha subcomplex subunit 11 [K03956]
  NDUFA12 (104284324): NADH dehydrogenase [ubiquinone] 1 alpha subcomplex subunit 12 [K11352]
  NDUFB1 (104295573): NADH dehydrogenase [ubiquinone] 1 beta subcomplex subunit 1 [K03957]
  NDUFB3 (104290988): NADH dehydrogenase [ubiquinone] 1 beta subcomplex subunit 3 [K03959]
  NDUFB4 (104281886): NADH dehydrogenase [ubiquinone] 1 beta subcomplex subunit 4 [K03960]
  NDUFB5 (104295561): NADH dehydrogenase [ubiquinone] 1 beta subcomplex subunit 5, mitochondrial [K03961]
  NDUFB6 (104292198): NADH dehydrogenase [ubiquinone] 1 beta subcomplex subunit 6 [K03962]
  NDUFB8 (104289742): NADH dehydrogenase [ubiquinone] 1 beta subcomplex subunit 8, mitochondrial [K03964]
  NDUFB9 (104282912): NADH dehydrogenase [ubiquinone] 1 beta subcomplex subunit 9 [K03965]
  NDUFB10 (104294968): NADH dehydrogenase [ubiquinone] 1 beta subcomplex subunit 10 [K03966]
  NDUFC2 (104283105): NADH dehydrogenase [ubiquinone] 1 subunit C2 [K03968]
  104294480: cytochrome b-c1 complex subunit Rieske, mitochondrial [K00411; EC 7.1.1.8]
  104295933: LOW QUALITY PROTEIN: cytochrome b-c1 complex subunit 1, mitochondrial [K00414]
  104287859: cytochrome b-c1 complex subunit 2, mitochondrial [K00415]
  104286263: cytochrome b-c1 complex subunit 6, mitochondrial [K00416]
  104292525: cytochrome b-c1 complex subunit 7 [K00417]
  104291949: cytochrome b-c1 complex subunit 8 [K00418]
  104289041: cytochrome b-c1 complex subunit 10 [K00420]
  104281961: protoheme IX farnesyltransferase, mitochondrial [K02257; EC 2.5.1.141]
  104284467: cytochrome c oxidase subunit 4 isoform 1, mitochondrial isoform X1 [K02263]
  104287962: cytochrome c oxidase subunit 5A, mitochondrial [K02264]
  104289646: cytochrome c oxidase subunit 6A1, mitochondrial [K02266]
  104292194: cytochrome c oxidase subunit 6B1 [K02267]
  104292439: cytochrome c oxidase subunit 6C [K02268]
  COX7A2L (104289546): cytochrome c oxidase subunit 7A-related protein, mitochondrial [K02270]
  104295948: uncharacterized protein LOC104295948 [K02270]
  104291479: cytochrome c oxidase subunit 7B, mitochondrial [K02271]
  104282187: cytochrome c oxidase assembly protein COX11, mitochondrial [K02258]
  COX15 (104282384): cytochrome c oxidase assembly protein COX15 homolog [K02259; EC 1.17.99.9]
  104281523: cytochrome c [K08738]
  104294856: cytochrome c, somatic [K08738]
  104290668: ATP synthase subunit alpha, mitochondrial [K02132]
  ATP5F1A (104295053): LOW QUALITY PROTEIN: ATP synthase subunit alpha, mitochondrial [K02132]
  ATP5F1B (104284474): ATP synthase subunit beta, mitochondrial [K02133; EC 7.1.2.2]
  ATP5F1C (104284653): ATP synthase subunit gamma, mitochondrial [K02136]
  ATP5F1D (104287045): ATP synthase subunit delta, mitochondrial [K02134]
  ATP5F1E (104294040): ATP synthase subunit epsilon, mitochondrial [K02135]
  ATP5PO (104295196): ATP synthase subunit O, mitochondrial [K02137]
  ATP5PB (104289508): ATP synthase F(0) complex subunit B1, mitochondrial [K02127]
  ATP5MC1 (104292774): ATP synthase F(0) complex subunit C1, mitochondrial [K02128]
  ATP5PD (104281944): ATP synthase subunit d, mitochondrial [K02138]
  ATP5MF (104290156): ATP synthase subunit f, mitochondrial [K02130]
  ATP5PF (104295193): ATP synthase-coupling factor 6, mitochondrial [K02131]
  ATP6V1A (104281838): V-type proton ATPase catalytic subunit A [K02145; EC 7.1.2.2]
  ATP6V1B1 (104285627): LOW QUALITY PROTEIN: V-type proton ATPase subunit B, kidney isoform [K02147]
  ATP6V1B2 (104285844): V-type proton ATPase subunit B, brain isoform [K02147]
  ATP6V1C1 (104292425): V-type proton ATPase subunit C 1 [K02148]
  ATP6V1C2 (104290652): V-type proton ATPase subunit C 2 [K02148]
  ATP6V1D (104285082): V-type proton ATPase subunit D [K02149]
  ATP6V1E1 (104281609): V-type proton ATPase subunit E 1 [K02150]
  ATP6V1G3 (104286352): V-type proton ATPase subunit G 3 [K02152]
  ATP6V1G1 (104289144): V-type proton ATPase subunit G 1 [K02152]
  ATP6V1H (104290120): V-type proton ATPase subunit H isoform X1 [K02144]
  ATP6V0A4 (104288580): V-type proton ATPase 116 kDa subunit a isoform 4 [K02154]
  ATP6V0A2 (104282182): V-type proton ATPase 116 kDa subunit a isoform 2 [K02154]
  TCIRG1 (104293647): V-type proton ATPase 116 kDa subunit a isoform 3 [K02154]
  ATP6V0A1 (104295998): V-type proton ATPase 116 kDa subunit a isoform 1 [K02154]
  ATP6V0C (104287640): V-type proton ATPase 16 kDa proteolipid subunit [K02155]
  ATP6V0B (104286119): V-type proton ATPase 21 kDa proteolipid subunit [K03661]
  ATP6V0D2 (104292473): V-type proton ATPase subunit d 2 [K02146]
  ATP6V0D1 (104284867): V-type proton ATPase subunit d 1 [K02146]
  ATP6V0E1 (104283864): V-type proton ATPase subunit e 1 [K02153]
  ATP6AP1 (104285240): V-type proton ATPase subunit S1 [K03662]
  104294498: LOW QUALITY PROTEIN: potassium-transporting ATPase alpha chain 1-like [K01542; EC 7.2.2.19]
  ATP4B (104292711): potassium-transporting ATPase subunit beta [K01543; EC 7.2.2.19]
  ATP12A (104291541): potassium-transporting ATPase alpha chain 2 [K01544; EC 7.2.2.19]
  PPA1 (104291672): LOW QUALITY PROTEIN: inorganic pyrophosphatase [K01507; EC 3.6.1.1]
  PPA2 (104286880): inorganic pyrophosphatase 2, mitochondrial [K01507; EC 3.6.1.1]
  LHPP (104293267): phospholysine phosphohistidine inorganic pyrophosphate phosphatase [K11725; EC 3.6.1.1, 3.1.3.-]

This pathway is Oxidative phosphorylation - Charadrius vociferus (killdeer).
KEGG pathway cvf00190
Class: Metabolism > Energy metabolism

[Modules complete in this genome]
  NADH dehydrogenase (ubiquinone) Fe-S protein/flavoprotein complex, mitochondria (M00143)
  Succinate dehydrogenase (ubiquinone) (M00148)
